A KEGG organism pathway
Organism: Hymenobacter volaticus (Prokaryotes > Bacteria > Bacteroidota > Hymenobacter)
Derived from the reference map by orthology, which does not show that the pathway is active here.

## Reactions
L-Aspartate => 4-Phospho-L-aspartate. ATP + L-Aspartate <=> ADP + 4-Phospho-L-aspartate (R00480, EC 2.7.2.4). Catalysed by aspartate kinase: MUN86_05815, MUN86_07215; bifunctional aspartokinase / homoserine dehydrogenase 1: thrA (MUN86_22375).
Sulfate => Adenylyl sulfate. ATP + Sulfate <=> Diphosphate + Adenylyl sulfate (R00529, EC 2.7.7.4). Catalysed by sulfate adenylyltransferase subunit 1: MUN86_08720; sulfate adenylyltransferase subunit 2: MUN86_08725.
Pyruvate + L-Aspartate 4-semialdehyde => (2S,4S)-4-Hydroxy-2,3,4,5-tetrahydrodipicolinate. L-Aspartate 4-semialdehyde + Pyruvate <=> (2S,4S)-4-Hydroxy-2,3,4,5-tetrahydrodipicolinate + H2O (R10147, EC 4.3.3.7). Catalysed by 4-hydroxy-tetrahydrodipicolinate synthase: MUN86_08935, MUN86_28940.
(2S,4S)-4-Hydroxy-2,3,4,5-tetrahydrodipicolinate => 2,3,4,5-Tetrahydrodipicolinate. 2,3,4,5-Tetrahydrodipicolinate + NAD+ + H2O <=> (2S,4S)-4-Hydroxy-2,3,4,5-tetrahydrodipicolinate + NADH + H+ (R04198, EC 1.17.1.8). Catalysed by 4-hydroxy-tetrahydrodipicolinate reductase: dapB (MUN86_16745).
(2S,4S)-4-Hydroxy-2,3,4,5-tetrahydrodipicolinate => 2,3,4,5-Tetrahydrodipicolinate. 2,3,4,5-Tetrahydrodipicolinate + NADP+ + H2O <=> (2S,4S)-4-Hydroxy-2,3,4,5-tetrahydrodipicolinate + NADPH + H+ (R04199, EC 1.17.1.8). Catalysed by 4-hydroxy-tetrahydrodipicolinate reductase: dapB.

## Other genes on the map
MUN86_20015: aspartate-semialdehyde dehydrogenase [K00133; EC 1.2.1.11]

## Compounds on the reference map, across all species
S-Adenosyl-L-methionine; Pyruvate; L-Aspartate; Sulfate; L-Arginine; L-Serine; L-Tyrosine; L-Threonine; Adenylyl sulfate; L-Aspartate 4-semialdehyde; Isonocardicin A; 3-(4-Hydroxyphenyl)pyruvate; Nocardicin E; Nocardicin A; 4-Phospho-L-aspartate; (S)-4-Hydroxymandelate; 4-Hydroxyphenylglyoxylate; 2,3,4,5-Tetrahydrodipicolinate; N-Acetyl-L-2-amino-6-oxopimelate; L-4-Hydroxyphenylglycine; SQ 26180; Nocardicin C; Isonocardicin C; Nocardicin G; (2S,4S)-4-Hydroxy-2,3,4,5-tetrahydrodipicolinate; C20911; C20912; C20913; C20914; C20915; C20916; Tabtoxin; Tabtoxinine-beta-lactam; Isotabtoxin; Tabtoxinine-delta-lactam; N1-Acetyl-tabtoxinine-beta-lactam; Sulfazecin; MM 42842; 3alpha-Hydroxy-3-aminoacylmonobactamic acid

This pathway is Monobactam biosynthesis - Hymenobacter volaticus.
KEGG pathway hvl00261
Class: Metabolism > Biosynthesis of other secondary metabolites

Monobactams are beta-lactam antibiotics containing a monocyclic beta-lactam nucleus, which is structurally different from penicillin and cephalosporin core structures with another fused ring. This diagram shows biosynthesis of nocardicin A, a naturally occurring monobactam, via the pentapeptide formed by condensation of L-4-hydroxyphenylglycine (L-pHPG), L-arginine and L-serine. Other naturally occurring monobactams are also shown but the biosynthetic pathway is not yet fully characterized. Sulfazecin and other 3-aminomonobactamic acid derivatives are derived from serine or threonine, and tabtoxinine-beta-lactam is a phytotoxin. Aztreonam, a synthetic monobactam originally isolated as SQ 26,180 from Chromobacterium violaceum, is the first clinically used monobactam.

## Related pathways
Alanine, aspartate and glutamate metabolism; Glycine, serine and threonine metabolism; Lysine biosynthesis; Phenylalanine, tyrosine and tryptophan biosynthesis
